A KEGG organism pathway
Organism: Cellulomonas wangleii (Prokaryotes > Bacteria > Actinomycetota > Cellulomonas)
Genes are placed on KEGG's reference pathway by orthology. The organism may not use every step.

Genes:
KG103_00265: epoxide hydrolase [K21159]

The pathway described above: Biosynthesis of enediyne antibiotics - Cellulomonas wangleii
KEGG pathway cwan01059
Class: Metabolism > Metabolism of terpenoids and polyketides

Enediyne natural products are potent antitumor antibiotics produced by a variety of Actinomycetes. Enediyne has a unique structure consisting of three building blocks: aromatic, sugar and enediyne core. The enediyne core contains two acetylenic groups conjugated to a double bond in a 9- or 10-membered ring, and it is synthesized by an iterative type I polyketide synthase and other tailoring proteins. The 10-membered enediyne such as calicheamicin also contains an allylic trisulfide group, which acts as a trigger for diradical formation. This diagram shows the biosynthesis of C-1027, maduropeptin, neocarzinostatin, kedarcidin and calicheamicin. Some aromatic moieties are synthesized via iterative type I polyketide synthases, and others are derived from chorismate and aromatic amino acids such as tyrosine and azatyrosine. Finally, the aromatic and sugar building blocks are attached to the enediyne core by acyltransferases, condensation enzymes and glucosyltransferases.
